Pathway: Platelet activation - Nyctereutes procyonoides (raccoon dog)
KEGG pathway npo04611
Organism: Nyctereutes procyonoides (raccoon dog) (Eukaryotes > Animals > Mammals > Carnivora)
Genes are placed on KEGG's reference pathway by orthology. The organism may not use every step.
Class: Organismal Systems > Immune system

[Interactions and regulation (reference wiring, genes placed by orthology)]
Thromboxane A2 activates TBXA2R.
TBXA2R activates GNA13 and GNAQ.
GNA13 activates ARHGEF1/ARHGEF12.
ARHGEF1/ARHGEF12 activates RHOA.
RHOA activates ROCK1/ROCK2.
ROCK1/ROCK2 activates PPP1CA group (PPP1CA, PPP1CC, PPP1CB, PPP1R12A) by phosphorylation.
PPP1CA group activates 129505623 [MYL12]/129508903 [MYL12]/129509061 [MYL12] by dephosphorylation.
GNAQ activates PLCB1 group (PLCB1, PLCB4, PLCB3, PLCB2).
PLCB1 group activates D-myo-Inositol 1,4,5-trisphosphate and Diacylglycerol.
D-myo-Inositol 1,4,5-trisphosphate activates ITPR1/ITPR2/ITPR3.
Diacylglycerol activates PRKCZ/PRKCI and RASGRP1/RASGRP2.
RASGRP1/RASGRP2 activates RAP1A/RAP1B.
RASGRP1/RASGRP2 indirectly activates PLA2G4B group (PLA2G4B, PLA2G4E, PLA2G4D, PLA2G4F, PLA2G4A).
RAP1A/RAP1B activates APBB1IP.
APBB1IP activates TLN1/TLN2.
TLN1/TLN2 activates ITGA2B/ITGB3.
ITGA2B/ITGB3 activates GNA13.
ITGA2B/ITGB3 binds FGA/FGB/FGG.
GNA13 activates SRC.
SRC activates ARHGAP35 by phosphorylation.
ARHGAP35 inhibits RHOA.
PLA2G4B group activates Arachidonate.
PRKCZ/PRKCI activates RAP1A/RAP1B.
F2 activates F2R/F2RL3.
F2R/F2RL3 activates GNA13 and GNAQ.
ATP activates P2RX1.
STIM1 indirectly activates ORAI1.
ADP activates P2RX1, P2RY1 and P2RY12.
P2RY1 activates GNAQ.
P2RY12 activates GNAI1/GNAI3/GNAI2.
GNAI1/GNAI3/GNAI2 activates PIK3CG/PIK3R6/PIK3R5.
GNAI1/GNAI3/GNAI2 inhibits ADCY2 group (ADCY2, ADCY3, ADCY4, ADCY5, ADCY6, ADCY7, ADCY8, ADCY9, 129515724 [ADCY1], 129516202 [ADCY1]).
ADCY2 group activates 3',5'-Cyclic AMP.
3',5'-Cyclic AMP inhibits ITPR1/ITPR2/ITPR3.
3',5'-Cyclic AMP activates PRKACB/PRKACA.
PRKACB/PRKACA activates VASP by phosphorylation.
VASP activates ACTG1/ACTB.
ACTG1/ACTB activates ITGA2B/ITGB3.
Calcium cation activates MYLK group (MYLK, MYLK4, MYLK3, MYLK2) and RASGRP1/RASGRP2.
MYLK group activates 129505623 [MYL12]/129508903 [MYL12]/129509061 [MYL12] by phosphorylation.
FERMT3 activates ITGA2B/ITGB3.
COL1A2/COL1A1/COL3A1 activates GP6 and ITGA2/ITGB1.
GP6 binds LYN, FYN and FCER1G.
FCER1G binds SYK.
FCER1G activates PIK3CD group (PIK3CD, PIK3CA, PIK3CB, PIK3R1, PIK3R3, PIK3R2).
PIK3CD group indirectly activates the complex of LCP2 + BTK + PLCG2 and AKT1 group (AKT1, AKT2, AKT3, 129514778 [AKT], 129517633 [AKT]).
AKT1 group activates NOS3 by phosphorylation.
NOS3 activates Nitric oxide.
Nitric oxide activates GUCY1A2 group (GUCY1A2, GUCY1A1, GUCY1B1, 129516578 [GUCY1B]).
GUCY1A2 group activates 3',5'-Cyclic GMP.
3',5'-Cyclic GMP activates PRKG1/PRKG2.
PRKG1/PRKG2 activates MAPK11 group (MAPK11, MAPK12, MAPK13, MAPK14).
MAPK11 group activates MAPK1/MAPK3/129502349 [ERK].
MAPK1/MAPK3/129502349 [ERK] indirectly activates PLA2G4B group.
FYN activates FCER1G by phosphorylation.
LYN activates FCER1G by phosphorylation.
ITGA2/ITGB1 activates PIK3CD group.
Prostaglandin I2 activates PTGIR.
PTGIR activates GNAS/129497848 [GNAS]/129512833 [GNAS].
GNAS/129497848 [GNAS]/129512833 [GNAS] activates ADCY2 group.
Phosphatidylinositol-3,4,5-trisphosphate activates RASGRP1/RASGRP2 and AKT1 group.
SYK activates PLCG2.
PLCG2 activates D-myo-Inositol 1,4,5-trisphosphate and Diacylglycerol.
ADAMTS13 inhibits VWF.
VWF activates the complex of GP1BA + GP1BB + GP9.
The complex of GP1BA + GP1BB + GP9 binds LYN.
The complex of GP1BA + GP1BB + GP9 activates PIK3CD group.
PTGS1 activates Prostaglandin H2 and Prostaglandin G2.
TBXAS1 activates Thromboxane A2.

[Genes]
PTGS1 (129513594): prostaglandin G/H synthase 1 isoform X1 [K00509; EC 1.14.99.1]
MYLK (129504033): LOW QUALITY PROTEIN: myosin light chain kinase, smooth muscle [K00907; EC 2.7.11.18]
MYLK4 (129508073): myosin light chain kinase family member 4 [K00907; EC 2.7.11.18]
MYLK3 (129520884): myosin light chain kinase 3 [K00907; EC 2.7.11.18]
MYLK2 (129521550): myosin light chain kinase 2, skeletal/cardiac muscle [K00907; EC 2.7.11.18]
PIK3CD (129496789): phosphatidylinositol 4,5-bisphosphate 3-kinase catalytic subunit delta isoform isoform X1 [K00922; EC 2.7.1.153]
PIK3CA (129498637): phosphatidylinositol 4,5-bisphosphate 3-kinase catalytic subunit alpha isoform [K00922; EC 2.7.1.153]
PIK3CB (129507069): phosphatidylinositol 4,5-bisphosphate 3-kinase catalytic subunit beta isoform [K00922; EC 2.7.1.153]
F2 (129501430): coagulation factor II (thrombin) [K01313; EC 3.4.21.5]
TBXAS1 (129516193): thromboxane-A synthase [K01832; EC 5.3.99.5]
PIK3R1 (129513452): phosphatidylinositol 3-kinase regulatory subunit alpha isoform X1 [K02649]
PIK3R3 (129520803): phosphatidylinositol 3-kinase regulatory subunit gamma isoform X1 [K02649]
PIK3R2 (129522073): phosphatidylinositol 3-kinase regulatory subunit beta [K02649]
VWF (129503403): von Willebrand factor [K03900]
FGA (129516743): fibrinogen alpha chain [K03903]
FGB (129516763): fibrinogen beta chain [K03904]
FGG (129516758): fibrinogen gamma chain [K03905]
F2R (129521053): proteinase-activated receptor 1 [K03914]
F2RL3 (129521668): coagulation factor II (thrombin) receptor-like 3 [K04236]
PTGIR (129500491): prostacyclin receptor [K04263]
TBXA2R (129521323): thromboxane A2 receptor isoform X1 [K04264]
P2RY1 (129507367): P2Y purinoceptor 1 [K04270]
P2RY12 (129507254): P2Y purinoceptor 12 [K04298]
PRKACB (129519960): cAMP-dependent protein kinase catalytic subunit beta isoform X1 [K04345; EC 2.7.11.11]
PRKACA (129521768): cAMP-dependent protein kinase catalytic subunit alpha isoform X1 [K04345; EC 2.7.11.11]
RASGRP1 (129504178): LOW QUALITY PROTEIN: RAS guanyl-releasing protein 1 [K04350]
RAP1A (129501387): ras-related protein Rap-1A [K04353]
129502349: mitogen-activated protein kinase 1/3 [K04371; EC 2.7.11.24]
MAPK1 (129507918): mitogen-activated protein kinase 1 [K04371; EC 2.7.11.24]
MAPK3 (129519082): mitogen-activated protein kinase 3 [K04371; EC 2.7.11.24]
MAPK11 (129511619): mitogen-activated protein kinase 11 isoform X1 [K04441; EC 2.7.11.24]
MAPK12 (129511620): mitogen-activated protein kinase 12 isoform X1 [K04441; EC 2.7.11.24]
MAPK13 (129512956): mitogen-activated protein kinase 13 isoform X1 [K04441; EC 2.7.11.24]
MAPK14 (129512957): mitogen-activated protein kinase 14 isoform X1 [K04441; EC 2.7.11.24]
AKT1 (129495892): RAC-alpha serine/threonine-protein kinase [K04456; EC 2.7.11.1]
AKT2 (129499851): RAC-beta serine/threonine-protein kinase isoform X1 [K04456; EC 2.7.11.1]
AKT3 (129508823): RAC-gamma serine/threonine-protein kinase [K04456; EC 2.7.11.1]
129514778: RAC serine/threonine-protein kinase [K04456; EC 2.7.11.1]
129517633: RAC serine/threonine-protein kinase [K04456; EC 2.7.11.1]
RHOA (129521354): transforming protein RhoA [K04513]
ROCK1 (129508826): rho-associated protein kinase 1 isoform X1 [K04514; EC 2.7.11.39]
GNAI1 (129494269): guanine nucleotide-binding protein G(i) subunit alpha-1 [K04630]
GNAI3 (129519569): guanine nucleotide-binding protein G(i) subunit alpha-3 [K04630]
GNAI2 (129522106): guanine nucleotide-binding protein G(i) subunit alpha-2 [K04630]
GNAS (129497792): guanine nucleotide-binding protein G(s) subunit alpha isoforms XLas isoform X1 [K04632]
129497848: guanine nucleotide-binding protein G(s) subunit alpha [K04632]
129512833: guanine nucleotide-binding protein G(s) subunit alpha [K04632]
GNAQ (129500644): guanine nucleotide-binding protein G(q) subunit alpha [K04634]
GNA13 (129510400): guanine nucleotide-binding protein subunit alpha-13 [K04639]
ITPR1 (129521608): inositol 1,4,5-trisphosphate receptor type 1 isoform X1 [K04958]
ITPR2 (129505465): inositol 1,4,5-trisphosphate receptor type 2 [K04959]
ITPR3 (129512495): inositol 1,4,5-trisphosphate receptor type 3 isoform X1 [K04960]
P2RX1 (129509395): P2X purinoceptor 1 [K05215]
ACTG1 (129508542): actin, cytoplasmic 2 [K05692]
ACTB (129519522): actin, cytoplasmic 1 [K05692]
FYN (129513108): tyrosine-protein kinase Fyn isoform X1 [K05703; EC 2.7.10.2]
SRC (129494438): proto-oncogene tyrosine-protein kinase Src [K05704; EC 2.7.10.2]
ITGB1 (129499050): integrin beta-1 [K05719]
ARHGAP35 (129499957): rho GTPase-activating protein 35 isoform X1 [K05732]
LYN (129505366): tyrosine-protein kinase Lyn isoform X1 [K05854; EC 2.7.10.2]
SYK (129499651): tyrosine-protein kinase SYK isoform X1 [K05855; EC 2.7.10.2]
PLCB1 (129496894): 1-phosphatidylinositol 4,5-bisphosphate phosphodiesterase beta-1 isoform X1 [K05858; EC 3.1.4.11]
PLCB4 (129497646): 1-phosphatidylinositol 4,5-bisphosphate phosphodiesterase beta-4 isoform X1 [K05858; EC 3.1.4.11]
PLCB3 (129500550): 1-phosphatidylinositol 4,5-bisphosphate phosphodiesterase beta-3 [K05858; EC 3.1.4.11]
PLCB2 (129504276): 1-phosphatidylinositol 4,5-bisphosphate phosphodiesterase beta-2 isoform X1 [K05858; EC 3.1.4.11]
PLCG2 (129497753): 1-phosphatidylinositol 4,5-bisphosphate phosphodiesterase gamma-2 [K05859; EC 3.1.4.11]
PRKCI (129498642): protein kinase C iota type isoform X1 [K06069; EC 2.7.11.13]
COL1A2 (129498243): collagen alpha-2(I) chain [K06236]
COL1A1 (129507673): collagen alpha-1(I) chain [K06236]
GP1BA (129497183): platelet glycoprotein Ib alpha chain [K06261]
GP1BB (129508094): platelet glycoprotein Ib beta chain [K06262]
GP9 (129522399): platelet glycoprotein IX [K06263]
GP6 (129500069): platelet glycoprotein VI [K06264]
PPP1CA (129503123): serine/threonine-protein phosphatase PP1-alpha catalytic subunit [K06269; EC 3.1.3.16]
PPP1CC (129508013): serine/threonine-protein phosphatase PP1-gamma catalytic subunit isoform X1 [K06269; EC 3.1.3.16]
PPP1CB (129510821): serine/threonine-protein phosphatase PP1-beta catalytic subunit [K06269; EC 3.1.3.16]
PPP1R12A (129520637): protein phosphatase 1 regulatory subunit 12A isoform X1 [K06270]
TLN1 (129494797): talin [K06271]
TLN2 (129506203): talin [K06271]
VASP (129500860): vasodilator-stimulated phosphoprotein isoform X1 [K06274]
ITGA2B (129517464): integrin alpha-IIb isoform X1 [K06476]
ITGA2 (129509463): integrin alpha-2 [K06481]
ITGB3 (129515660): integrin beta-3 isoform X1 [K06493]
LCP2 (129509948): lymphocyte cytosolic protein 2 [K07361]
BTK (129518807): tyrosine-protein kinase BTK isoform X1 [K07370; EC 2.7.10.2]
PRKG1 (129507909): cGMP-dependent protein kinase 1 isoform X1 [K07376; EC 2.7.11.12]
ARHGEF12 (129497197): LOW QUALITY PROTEIN: rho guanine nucleotide exchange factor 12 [K07532]
RAP1B (129511430): ras-related protein Rap-1b [K07836]
FCER1G (129515348): high affinity immunoglobulin epsilon receptor subunit gamma [K07983]
129515724: adenylate cyclase 1 [K08041; EC 4.6.1.1]
129516202: adenylate cyclase 1 [K08041; EC 4.6.1.1]
ADCY2 (129498939): adenylate cyclase type 2 [K08042; EC 4.6.1.1]
ADCY3 (129510932): adenylate cyclase type 3 [K08043; EC 4.6.1.1]
ADCY4 (129499511): adenylate cyclase type 4 isoform X1 [K08044; EC 4.6.1.1]
ADCY5 (129503910): adenylate cyclase type 5 [K08045; EC 4.6.1.1]
ADCY6 (129517234): adenylate cyclase type 6 isoform X1 [K08046; EC 4.6.1.1]
ADCY7 (129513386): adenylate cyclase type 7 isoform X1 [K08047; EC 4.6.1.1]
ADCY8 (129502672): adenylate cyclase type 8 [K08048; EC 4.6.1.1]
ADCY9 (129519450): adenylate cyclase type 9 [K08049; EC 4.6.1.1]
129504002: synaptosomal-associated protein 23-like [K08508]
SNAP23 (129504117): synaptosomal-associated protein 23 [K08508]
129519116: synaptosomal-associated protein 23 [K08508]
129522077: synaptosomal-associated protein 23-like [K08508]
129501890: vesicle-associated membrane protein 8-like [K08512]
VAMP8 (129510724): vesicle-associated membrane protein 8 [K08512]
ADAMTS13 (129512693): a disintegrin and metalloproteinase with thrombospondin motifs 13 [K08627; EC 3.4.24.87]
GUCY1A2 (129497364): guanylate cyclase soluble subunit alpha-2 isoform X1 [K12318; EC 4.6.1.2]
GUCY1A1 (129517001): guanylate cyclase soluble subunit alpha-1 [K12318; EC 4.6.1.2]
129516578: guanylate cyclase soluble subunit beta [K12319; EC 4.6.1.2]
GUCY1B1 (129516745): guanylate cyclase soluble subunit beta-1 [K12319; EC 4.6.1.2]
ARHGEF1 (129500320): rho guanine nucleotide exchange factor 1 isoform X1 [K12330]
RASGRP2 (129503115): RAS guanyl-releasing protein 2 isoform X1 [K12361]
129505623: myosin regulatory light chain 12B-like [K12757]
129508903: myosin regulatory light polypeptide 9 [K12757]
129509061: myosin regulatory light chain 12B [K12757]
NOS3 (129515953): nitric oxide synthase, endothelial isoform X1 [K13242; EC 1.14.13.39]
ORAI1 (129508071): calcium release-activated calcium channel protein 1 [K16056]
STIM1 (129506662): stromal interaction molecule 1 isoform X1 [K16059]
PLA2G4B (129504094): cytosolic phospholipase A2 beta [K16342; EC 3.1.1.4]
PLA2G4E (129504214): cytosolic phospholipase A2 epsilon isoform X1 [K16342; EC 3.1.1.4]
PLA2G4D (129504267): LOW QUALITY PROTEIN: cytosolic phospholipase A2 delta [K16342; EC 3.1.1.4]
PLA2G4F (129504273): cytosolic phospholipase A2 zeta [K16342; EC 3.1.1.4]
PLA2G4A (129506021): cytosolic phospholipase A2 [K16342; EC 3.1.1.4]
FERMT3 (129503167): fermitin family homolog 3 [K17084]
ROCK2 (129510900): rho-associated protein kinase 2 isoform X1 [K17388; EC 2.7.11.39]
APBB1IP (129513281): amyloid beta A4 precursor protein-binding family B member 1-interacting protein [K17704]
PRKCZ (129497722): protein kinase C zeta type isoform X1 [K18952; EC 2.7.11.13]
PRKG2 (129501897): cGMP-dependent protein kinase 2 isoform X1 [K19477; EC 2.7.11.12]
COL3A1 (129498873): collagen alpha-1(III) chain [K19720]
PIK3CG (129494039): phosphatidylinositol 4,5-bisphosphate 3-kinase catalytic subunit gamma isoform [K21289; EC 2.7.1.153]
PIK3R6 (129496567): phosphoinositide 3-kinase regulatory subunit 6 isoform X1 [K21290]
PIK3R5 (129497926): phosphoinositide 3-kinase regulatory subunit 5 isoform X1 [K21290]
